Fatty Acid Metabolism in Pseudaminobacter manganicus JH 7
Subsystem of EMBL GEMs Pseudaminobacter manganicus JH 7, a genome-scale metabolic model of Pseudaminobacter manganicus JH 7. It holds 4 reactions and 1 gene.
The model file names no subsystems; reactions are grouped by the subsystem or pathway that their identifiers have in BiGG, VMH, KEGG or MetaCyc, so a group may be only a fragment of its pathway.

1. PLCD
   H2O + Phosphatidyl 1D myo inositol -> 1,2-Diacyl-sn-glycerol (dihexadecanoyl, n-C16:0) + H+ + 1D-myo-Inositol 1-phosphate  (cytosol)
   Genes: WP_080920995.1

2. PLIPA1E160, EC 3.1.1.32
   H2O + Phosphatidylethanolamine (dihexadecanoyl, n-C16:0) -> 2-Acyl-sn-glycero-3-phosphoethanolamine (n-C16:0) + H+ + Hexadecanoate (n-C16:0)  (cytosol)

3. PLIPA1E180, EC 3.1.1.32
   H2O + Phosphatidylethanolamine (dioctadecanoyl, n-C18:0) -> 2-Acyl-sn-glycero-3-phosphoethanolamine (n-C18:0) + H+ + Octadecanoate (n-C18:0)  (cytosol)

4. FAS200
   3 H+ + Malonyl-CoA + 2 NADPH + Octadecanoate (n-C18:0) -> CO2 + CoA + H2O + 2 NADP+ + Arachidic acid  (cytosol)